Molybdopterin biosynthesis in Thermoplasma acidophilum DSM 1728

Class: Cofactor biosynthesis. Proteins placed by automatic annotation (unreviewed entries).

Other members. Genes: Ta1023 (Q9HJE6), Ta1022 (Q9HJE7), Ta1019 (Q9HJF0)
